Organism: Ndongobacter massiliensis Marseille-P3170T, genome GCF_900120375.1 (Tissierellia); 2 of 11 orthologous groups of one pathway present.

- ThiI, Adenylyl- and sulfurtransferase ThiI (COG0301; EC 2.8.1.4): BQ7385_RS05915 (WP_072514677.1, 397 aa)
- ThiN, Thiamine pyrophosphokinase (COG1564; EC 2.7.6.2): BQ7385_RS03155 (WP_072514207.1, 219 aa)
Not found in this genome: ThiC (COG0422), ThiD (COG0351), ThiS (COG2104), ThiE (COG0352), ThiG (COG2022), ThiH (COG1060), ThiL (COG0611), ThiM (COG2145), ThiR (COG1992)

Pathway or system: Thiamine biosynthesis.
